UDP-N-acetyl-alpha-D-glucosamine biosynthesis in Marinobacter guineae

Class: Nucleotide-sugar biosynthesis. Proteins placed by automatic annotation (unreviewed entries).

Sub-pathway: UDP-N-acetyl-alpha-D-glucosamine from N-acetyl-alpha-D-glucosamine 1-phosphate
Step 1 of 1: UDP-N-acetylglucosamine diphosphorylase (EC 2.7.7.23); glucosamine-1-phosphate N-acetyltransferase (EC 2.3.1.157). Genes: glmU (CLH62_11665, A0A2G1VE02)
  N-acetyl-alpha-D-glucosamine 1-phosphate + UTP + H(+) = UDP-N-acetyl-alpha-D-glucosamine + diphosphate [RHEA:13509]
  alpha-D-glucosamine 1-phosphate + acetyl-CoA = N-acetyl-alpha-D-glucosamine 1-phosphate + CoA + H(+) [RHEA:13725]
